NAD(+) biosynthesis in Cotesia congregata

Class: Cofactor biosynthesis. Proteins placed by automatic annotation (unreviewed entries).

Sub-pathway: nicotinate D-ribonucleotide from nicotinate
Step 1 of 1: nicotinate phosphoribosyltransferase (EC 6.3.4.21). Genes: HICCMSTLAB_LOCUS10504 (A0A8J2HHM4)
  5-phospho-alpha-D-ribose 1-diphosphate + nicotinate + ATP + H2O = nicotinate beta-D-ribonucleotide + ADP + phosphate + diphosphate [RHEA:36163]

Sub-pathway: deamido-NAD(+) from nicotinate D-ribonucleotide
Step 1 of 1: nicotinate-nucleotide adenylyltransferase (EC 2.7.7.18). Genes: HICCMSTLAB_LOCUS2513 (A0A8J2H5Z7)
  nicotinate beta-D-ribonucleotide + ATP + H(+) = deamido-NAD(+) + diphosphate [RHEA:22860]

Sub-pathway: NAD(+) from deamido-NAD(+) (L-Gln route)
Step 1 of 1: NAD(+) synthase (glutamine-hydrolyzing) (EC 6.3.5.1). Genes: HICCMSTLAB_LOCUS998 (A0A8J2H3E4)
  deamido-NAD(+) + L-glutamine + ATP + H2O = L-glutamate + AMP + diphosphate + NAD(+) + H(+) [RHEA:24384]

Sub-pathway: quinolinate from L-kynurenine
Step 1 of 3: kynurenine 3-monooxygenase (EC 1.14.13.9). Genes: HICCMSTLAB_LOCUS12947 (A0A8J2MZN3)
  L-kynurenine + NADPH + O2 + H(+) = 3-hydroxy-L-kynurenine + NADP(+) + H2O [RHEA:20545]
